A KEGG organism pathway
Organism: Thermococcus indicus (Prokaryotes > Archaea > Methanobacteriota > Thermococcus)
Projected from a reference pathway through KEGG orthologs, so not all of it need apply to this organism.

Interactions and regulation (reference wiring, genes placed by orthology):
- Orthophosphate is linked to the complex of FH039_05390 [pstB] + pstC + pstS (relation type not given).
- Molybdate/Tungstate is linked to the complex of FH039_10180 [wtpC] + FH039_10185 [wtpB] + wtpA (relation type not given).
- Thiamine is linked to the complex of FH039_02410 [thiQ] + FH039_02415 [thiP] + FH039_08225 [thiB] (relation type not given).
- Fe3+ is linked to the complex of FH039_08090 [afuC] + FH039_08095 [afuB] + FH039_08100 [afuA] (relation type not given).
- Galactose oligosaccharide/Cyclomaltodextrin/Maltodextrin is linked to the complex of FH039_01560 [ganQ] + FH039_01565 [ganP] + FH039_01570 [cycB] (relation type not given).
- Adenosine/Inosine/Uridine is linked to the complex of FH039_06380 [bmpA] + FH039_06395 [nupC] + FH039_06385 [nupA] + FH039_06390 [nupB] (relation type not given).
- Cobalt ion is linked to the complex of FH039_04000 [cbiQ] + FH039_04010 [cbiM] + FH039_03995 [cbiO] + FH039_04005 [cbiN] (relation type not given).
- Nickel is linked to the complex of FH039_04000 [cbiQ] + FH039_04010 [cbiM] + FH039_03995 [cbiO] (relation type not given).
- Biotin is linked to FH039_08155 [bioY] (relation type not given).
- Biotin is linked to the complex of FH039_08140 [ecfT] + FH039_04800 [ecfA1] + FH039_08155 [bioY] + FH039_08145 [ecfA2] (relation type not given).

Genes:
- wtpA (FH039_10190): tungstate ABC transporter substrate-binding protein WtpA [K15495]
- FH039_10185: ABC transporter permease subunit [K15496]
- FH039_10180: ATP-binding cassette domain-containing protein [K15497; EC 7.3.2.5, 7.3.2.6]
- FH039_08100: extracellular solute-binding protein [K02012]
- FH039_08095: iron ABC transporter permease [K02011]
- FH039_08090: ABC transporter ATP-binding protein [K02010; EC 7.2.2.7]
- FH039_08225: thiamine ABC transporter substrate-binding protein [K02064]
- FH039_02415: iron ABC transporter permease [K02063]
- FH039_02410: ABC transporter ATP-binding protein [K02062; EC 7.6.2.15]
- FH039_01570: extracellular solute-binding protein [K15770]
- FH039_01565: sugar ABC transporter permease [K15771]
- FH039_01560: ABC transporter permease subunit [K15772]
- FH039_06380: BMP family ABC transporter substrate-binding protein [K07335]
- FH039_06390: ABC transporter permease [K23535]
- FH039_06395: ABC transporter permease [K23536]
- FH039_06385: ABC transporter ATP-binding protein [K23537]
- pstS (FH039_05370): phosphate ABC transporter substrate-binding protein PstS [K02040]
- pstC (FH039_05380): phosphate ABC transporter permease subunit PstC [K02037]
- FH039_05390: phosphate ABC transporter ATP-binding protein [K02036; EC 7.3.2.1]
- FH039_04005: cobalt transporter [K02009]
- FH039_04010: cobalamin biosynthesis protein [K02007]
- FH039_04000: cobalt ABC transporter permease [K02008]
- FH039_03995: ATP-binding cassette domain-containing protein [K02006]
- FH039_08155: biotin transporter BioY [K03523]
- FH039_08140: energy-coupling factor transporter transmembrane protein EcfT [K16785]
- FH039_04800: ATP-binding cassette domain-containing protein [K16786; EC 7.-.-.-]
- FH039_08145: ABC transporter ATP-binding protein [K16787; EC 7.-.-.-]

Name of this pathway: ABC transporters - Thermococcus indicus
KEGG pathway tic02010
Class: Environmental Information Processing > Membrane transport
